Urea degradation in Penicillium flavigenum

Class: Nitrogen metabolism. Proteins placed by automatic annotation (unreviewed entries).

Sub-pathway: CO(2) and NH(3) from urea (urease route)
Step 1 of 1: urease (EC 3.5.1.5). Genes: PENFLA_c083G02571 (A0A1V6S9U9), PENFLA_c019G00991 (A0A1V6T0M3)
  urea + 2 H2O + H(+) = hydrogencarbonate + 2 NH4(+) [RHEA:20557]
